Malonyl-CoA biosynthesis in Neobacillus notoginsengisoli

Class: Lipid metabolism. Proteins placed by automatic annotation (unreviewed entries).

Sub-pathway: malonyl-CoA from acetyl-CoA
Step 1 of 1: biotin carboxylase (EC 6.3.4.14). Genes: accC (D1B31_09255, A0A417YUX3)
  N(6)-biotinyl-L-lysyl-[protein] + hydrogencarbonate + ATP = N(6)-carboxybiotinyl-L-lysyl-[protein] + ADP + phosphate + H(+) [RHEA:13501]
Step 1 of 1: acetyl-CoA carboxytransferase (EC 2.1.3.15). Genes: accD (D1B31_11095, A0A417YU94), accA (D1B31_11090, A0A417YU96)
  N(6)-carboxybiotinyl-L-lysyl-[protein] + acetyl-CoA = N(6)-biotinyl-L-lysyl-[protein] + malonyl-CoA [RHEA:54728]
